phytyl diphosphate biosynthesis

Organism: Brassica oleracea var. capitata
Source: Boleracea_capitataCyc enzyme list, placed on PMN pathways by enzyme name (computationally predicted pathway/genome database)

Reactions in order:
1. geranylgeranyl diphosphate + NADPH + H+ => dihydrogeranylgeranyl diphosphate + NADP+ (EC 1.3.1; RXN-7658)
   enzyme: geranylgeranyl diphosphate reductase, encoded by Bol039373, Bol026165
2. dihydrogeranylgeranyl diphosphate + NADPH + H+ => tetrahydrogeranylgeranyl diphosphate + NADP+ (EC 1.3.1; RXN-7659)
   enzyme: dihydrogeranylgeranyl diphosphate reductase, encoded by Bol039373, Bol026165
3. tetrahydrogeranylgeranyl diphosphate + NADPH + H+ => phytyl diphosphate + NADP+ (EC 1.3.1; RXN-7660)
   enzyme: tetrahydrogeranylgeranyl diphosphate reductase, encoded by Bol039373, Bol026165

Genes (2): Bol039373, Bol026165

Identifier: PWY-5063
Synonyms: phytyl pyrophosphate biosynthesis; phytyl-PP biosynthesis
Pathway class: Phytyl Diphosphate Biosynthesis
Part of: superpathway of phylloquinol biosynthesis
Linked pathways: phytyl diphosphate -> chlorophyll a biosynthesis I -> vitamin E biosynthesis (tocopherols) -> phylloquinol biosynthesis
Evidence in the reference record: author statement, computational
References: PMID 15568974

Summary (from the reference record of this pathway):
General information: The phytyl chain is an essential component in the structure of the diverse group of prenyllipids such as chlorophylls, tocopherols and phylloquinone [PMID 9492312]. The phytyl chain allows for the insertion of those compounds into the hydrophobic core of membranes such as the plastid membrane of chloroplasts and etioplasts. Two date, in the case of the formation of chlorophylls, two pathways of prenylation have been considered: a) the first concerns the prenylation of chlorophyllide a with geranylgeranyl diphosphate (GGPP) to form geranylgeranyl-chlorophyllide a, this latter being then converted through several successive steps of reduction to form chlorophyll a (see chlorophyll a biosynthesis II), and b) the second first converts geranylgeranyl diphosphate to phytyl diphosphate (phyPP, this pathway), this latter compound being prenylated to chlorophyllide a to form chlorophyll a. The former route was detected in plant etioplasts [PMID 7408876], whilst the second was reported in chloroplasts (where tocopherol [PMID 7447462] and phylloquinone [PMID 7274213] also appear to be using route of prenylation using preformed phyPP). Enzyme information: In Arabidopsis thaliana a multifunctional enzyme was shown to be able to catalyze the multiple reduction steps in both routes: GGPP to phyPP as well as GG-chlorophyllide a to chlorophyll a [PMID 9492312].
